MapMan bin: Protein biosynthesis > translation initiation > mRNA loading > eIF4F mRNA unwinding complex > component eIF4G
Species: Brassica oleracea
Database: MapMan bin assignment (PLAZA 5.0)
Identifier: 17.4.2.3.2
Parent bin: Protein biosynthesis > translation initiation > mRNA loading > eIF4F mRNA unwinding complex

Genes assigned to this bin (1):
- BolC4t24814H
